L-histidine biosynthesis in Cryptococcus amylolentus CBS 6039

Class: Amino-acid biosynthesis. Proteins placed by automatic annotation (unreviewed entries).

Sub-pathway: L-histidine from 5-phospho-alpha-D-ribose 1-diphosphate
Step 1 of 9: ATP phosphoribosyltransferase (EC 2.4.2.17). Genes: L202_06562 (A0A1E3HGE3)
  1-(5-phospho-beta-D-ribosyl)-ATP + diphosphate = 5-phospho-alpha-D-ribose 1-diphosphate + ATP [RHEA:18473]
Step 3 of 9: phosphoribosyl-AMP cyclohydrolase (EC 3.5.4.19); phosphoribosyl-ATP diphosphatase (EC 3.6.1.31); histidinol dehydrogenase (EC 1.1.1.23). Genes: L202_06777 (A0A1E3HF27)
  1-(5-phospho-beta-D-ribosyl)-5'-AMP + H2O = 1-(5-phospho-beta-D-ribosyl)-5-[(5-phospho-beta-D-ribosylamino)methylideneamino]imidazole-4-carboxamide [RHEA:20049]
  1-(5-phospho-beta-D-ribosyl)-ATP + H2O = 1-(5-phospho-beta-D-ribosyl)-5'-AMP + diphosphate + H(+) [RHEA:22828]
  L-histidinol + 2 NAD(+) + H2O = L-histidine + 2 NADH + 3 H(+) [RHEA:20641]
Step 4 of 9: 1-(5-phosphoribosyl)-5-[(5-phosphoribosylamino)methylideneamino]imidazole-4-carboxamide isomerase (EC 5.3.1.16). Genes: L202_00696 (A0A1E3I8X4)
  1-(5-phospho-beta-D-ribosyl)-5-[(5-phospho-beta-D-ribosylamino)methylideneamino]imidazole-4-carboxamide = 5-[(5-phospho-1-deoxy-D-ribulos-1-ylimino)methylamino]-1-(5-phospho-beta-D-ribosyl)imidazole-4-carboxamide [RHEA:15469]
Step 5 of 9: imidazole glycerol-phosphate synthase (EC 4.3.2.10); glutaminase (EC 3.5.1.2). Genes: L202_00986 (A0A1E3I278)
  5-[(5-phospho-1-deoxy-D-ribulos-1-ylimino)methylamino]-1-(5-phospho-beta-D-ribosyl)imidazole-4-carboxamide + L-glutamine = D-erythro-1-(imidazol-4-yl)glycerol 3-phosphate + 5-amino-1-(5-phospho-beta-D-ribosyl)imidazole-4-carboxamide + L-glutamate + H(+) [RHEA:24793]
  L-glutamine + H2O = L-glutamate + NH4(+) [RHEA:15889]
Step 6 of 9: imidazoleglycerol-phosphate dehydratase (EC 4.2.1.19). Genes: L202_05525 (A0A1E3HNC9)
  D-erythro-1-(imidazol-4-yl)glycerol 3-phosphate = 3-(imidazol-4-yl)-2-oxopropyl phosphate + H2O [RHEA:11040]
Step 8 of 9: histidinol-phosphatase (EC 3.1.3.15). Genes: L202_00115 (A0A1E3I8G6)
  L-histidinol phosphate + H2O = L-histidinol + phosphate [RHEA:14465]
